CTP biosynthesis via de novo pathway in Thiorhodococcus mannitoliphagus

Class: Pyrimidine metabolism. Proteins placed by automatic annotation (unreviewed entries).

Sub-pathway: UDP from UMP (UMPK route)
Step 1 of 1: UMP kinase (EC 2.7.4.22). Genes: pyrH (G3480_08580, A0A6P1DTS6)
  UMP + ATP = UDP + ADP [RHEA:24400]

Sub-pathway: CTP from UDP
Step 2 of 2: CTP synthase (glutamine hydrolyzing) (EC 6.3.4.2). Genes: pyrG (G3480_07730, A0A6P1DVT0)
  UTP + L-glutamine + ATP + H2O = CTP + L-glutamate + ADP + phosphate + 2 H(+) [RHEA:26426]
  L-glutamine + H2O = L-glutamate + NH4(+) [RHEA:15889]
  UTP + NH4(+) + ATP = CTP + ADP + phosphate + 2 H(+) [RHEA:16597]
